Glycolysis / Gluconeogenesis - Nostoc piscinale
KEGG pathway npz00010
Organism: Nostoc piscinale (Prokaryotes > Bacteria > Cyanobacteriota > Nostoc)
Derived from the reference map by orthology, which does not show that the pathway is active here.
Only part of this genome's gene assignments is listed here.
Class: Metabolism > Carbohydrate metabolism

## Pyruvate oxidation, pyruvate => acetyl-CoA (module M00307, complete in this genome)
1) Pyruvate + Thiamin diphosphate => 2-(alpha-Hydroxyethyl)thiamine diphosphate. Pyruvate + Thiamin diphosphate <=> 2-(alpha-Hydroxyethyl)thiamine diphosphate + CO2 (R00014, EC 1.2.4.1). Catalysed by pyruvate dehydrogenase E1 component subunit alpha: ACX27_06285; pyruvate dehydrogenase E1 component subunit beta: ACX27_26045.
2) 2-(alpha-Hydroxyethyl)thiamine diphosphate + Enzyme N6-(lipoyl)lysine <=> [Dihydrolipoyllysine-residue acetyltransferase] S-acetyldihydrolipoyllysine + Thiamin diphosphate (R03270, EC 1.2.4.1). Catalysed by pyruvate dehydrogenase E1 component subunit alpha: ACX27_06285; pyruvate dehydrogenase E1 component subunit beta: ACX27_26045.
3) [Dihydrolipoyllysine-residue acetyltransferase] S-acetyldihydrolipoyllysine <=> Acetyl-CoA + Enzyme N6-(dihydrolipoyl)lysine. Reaction R02569.
  Alternative to steps 1-3: Pyruvate => Acetyl-CoA. Pyruvate + CoA + NAD+ <=> Acetyl-CoA + CO2 + NADH + H+ (R00209, EC 1.2.1.104). Catalysed by pyruvate dehydrogenase E1 component subunit alpha: ACX27_06285; pyruvate dehydrogenase E1 component subunit beta: ACX27_26045. Alternatively: 2 Reduced ferredoxin + Acetyl-CoA + CO2 + 2 H+ <=> 2 Oxidized ferredoxin + Pyruvate + CoA (R01196, EC 1.2.7.1). Catalysed by pyruvate-ferredoxin/flavodoxin oxidoreductase: ACX27_07490. Alternatively: Pyruvate + CoA + Oxidized flavodoxin <=> Acetyl-CoA + CO2 + Reduced flavodoxin (R10866, EC 1.2.8.1). Catalysed by pyruvate-ferredoxin/flavodoxin oxidoreductase: ACX27_07490.
4) Enzyme N6-(dihydrolipoyl)lysine <=> Enzyme N6-(lipoyl)lysine. Reaction R07618.

## Further reactions
  alpha-D-Glucose 6-phosphate <=> D-Fructose 6-phosphate (R13199, EC 5.3.1.9). Catalysed by glucose-6-phosphate isomerase: pgi (ACX27_25515).
  D-Fructose 6-phosphate => D-Fructose 1,6-bisphosphate. ATP + D-Fructose 6-phosphate <=> ADP + D-Fructose 1,6-bisphosphate (R00756, EC 2.7.1.11). Catalysed by ATP-dependent phosphofructokinase / diphosphate-dependent phosphofructokinase: ACX27_20380.
  3-Phospho-D-glyceroyl phosphate <=> 3-Phospho-D-glycerate. ATP + 3-Phospho-D-glycerate <=> ADP + 3-Phospho-D-glyceroyl phosphate (R01512, EC 2.7.2.3). Catalysed by phosphoglycerate kinase: pgk (ACX27_00155).
  2-Phospho-D-glycerate <=> Phosphoenolpyruvate. 2-Phospho-D-glycerate <=> Phosphoenolpyruvate + H2O (R00658, EC 4.2.1.11). Catalysed by enolase 1/2/3: eno (ACX27_07770).
  D-Fructose 1,6-bisphosphate => D-Fructose 6-phosphate. D-Fructose 1,6-bisphosphate + H2O <=> D-Fructose 6-phosphate + Orthophosphate (R00762, EC 3.1.3.11). Catalysed by fructose-1,6-bisphosphatase II / sedoheptulose-1,7-bisphosphatase: ACX27_01205.
  alpha-D-Glucose 6-phosphate <=> beta-D-Glucose 6-phosphate (R02739, EC 5.3.1.9). Catalysed by glucose-6-phosphate isomerase: pgi.
  alpha-D-Glucose 6-phosphate <=> beta-D-Fructose 6-phosphate (R02740, EC 5.3.1.9). Catalysed by glucose-6-phosphate isomerase: pgi.
  D-Fructose 6-phosphate <=> D-Fructose 1,6-bisphosphate. Diphosphate + D-Fructose 6-phosphate <=> Orthophosphate + D-Fructose 1,6-bisphosphate (R00764, EC 2.7.1.90). Catalysed by ATP-dependent phosphofructokinase / diphosphate-dependent phosphofructokinase: ACX27_20380.
  Acetate => Acetyl-CoA. ATP + Acetate + CoA <=> AMP + Diphosphate + Acetyl-CoA (R00235, EC 6.2.1.1). Catalysed by acetyl-CoA synthetase: ACX27_11440.
  Ethanol <=> Acetaldehyde. Ethanol + NAD+ <=> Acetaldehyde + NADH + H+ (R00754, EC 1.1.1.1). Catalysed by alcohol dehydrogenase, propanol-preferring: ACX27_03235.

## Modules complete in this genome
  Glycolysis, core module involving three-carbon compounds (M00002)
  Glycolysis (Embden-Meyerhof pathway), glucose => pyruvate (M00001)
  Pyruvate oxidation, pyruvate => acetyl-CoA (M00307)
